Organism: Ceratophyllum demersum
Source: MapMan bin assignment (PLAZA 5.0)

Genes assigned to this bin (1):
- CDE07G1244

MapMan bin: Carbohydrate metabolism > starch metabolism > biosynthesis > ISA1-ISA2 isoamylase-type starch debranching complex > component ISA1
Identifier: 3.2.2.6.1
Parent bin: Carbohydrate metabolism > starch metabolism > biosynthesis > ISA1-ISA2 isoamylase-type starch debranching complex
